Lmcd1
Organism: Mus musculus (translated from human by orthology)
Evidence: text mining, prediction, high-throughput screens or automatic expansion of pathway diagrams; not curated as such by hand
Identifier: Q8VEE1
Protein name: LIM and cysteine-rich domains protein 1

Text-mined or predicted regulation:
1. Gata6 (Transcription factor GATA-6) induces transcription of Lmcd1 [ARACNe-GTEx, ExTRI, ReMap, DoRothEA confidence C; PMID 16199866]
2. Transcription factors without a cited paper, each regulates transcription of Lmcd1: Ahr, Eomes, Nr5a2, Smad3 [ReMap, DoRothEA confidence D]; Cebpa, Ctcf, E2f1, E2f4, Egr1, Fos, Foxa1, Gata2, Gata3, Hnf4a, Mitf, Sox2, Stat1, Tfap2c [PAZAR, DoRothEA confidence D]; Ep300 [ENCODE-distal]; Pax5 [ENCODE-proximal]